Organism: Zoysia japonica ssp. nagirizaki
Source: MapMan bin assignment (PLAZA 5.0)

Genes assigned to this bin (2):
- Zjn_sc00031.1.g00520.1.am.mk
- Zjn_sc00028.1.g03570.1.am.mk

MapMan bin: External stimuli response > gravity > sensing and signalling > transcription factor (SCR)
Identifier: 26.3.1.5
Parent bin: External stimuli response > gravity > sensing and signalling
